Organism: Secale cereale
Source: MapMan bin assignment (PLAZA 5.0)

Factor (1):
GWHGASIY039334

Subgroup 2 (3):
GWHGASIY036801, GWHGASIY032113, GWHGASIY037002

Subgroup 3 (1):
GWHGASIY007950

Subgroup 4 (1):
GWHGASIY024006

Subgroup 5 (1):
GWHGASIY001892

MapMan bin: RNA processing > pre-mRNA splicing > U2-type-intron-specific major spliceosome > U1 small nuclear ribonucleoprotein particle (snRNP) > accessory protein activities
Identifier: 16.2.1.1.5
Parent bin: RNA processing > pre-mRNA splicing > U2-type-intron-specific major spliceosome > U1 small nuclear ribonucleoprotein particle (snRNP)
Child terms with annotated genes: RNA processing > pre-mRNA splicing > U2-type-intron-specific major spliceosome > U1 small nuclear ribonucleoprotein particle (snRNP) > accessory protein activities > pre-mRNA splicing factor (RBM25) (1); RNA processing > pre-mRNA splicing > U2-type-intron-specific major spliceosome > U1 small nuclear ribonucleoprotein particle (snRNP) > accessory protein activities > pre-mRNA-processing protein (LUC7) (3); RNA processing > pre-mRNA splicing > U2-type-intron-specific major spliceosome > U1 small nuclear ribonucleoprotein particle (snRNP) > accessory protein activities > pre-mRNA-processing protein (PRP39) (1); RNA processing > pre-mRNA splicing > U2-type-intron-specific major spliceosome > U1 small nuclear ribonucleoprotein particle (snRNP) > accessory protein activities > pre-mRNA-processing protein (PRP40A/B) (1); RNA processing > pre-mRNA splicing > U2-type-intron-specific major spliceosome > U1 small nuclear ribonucleoprotein particle (snRNP) > accessory protein activities > pre-mRNA-processing protein (PRP40C) (1)
